Reactions with no subsystem in unicellular cyanobacterium SU2
Subsystem of EMBL GEMs unicellular cyanobacterium SU2, a genome-scale metabolic model of unicellular cyanobacterium SU2. It holds 11 reactions and 10 genes.

- H+ + Nicotinamide adenine dinucleotide - reduced + Ammonium + Pyruvate -> L-Alanine + H2O + Nicotinamide adenine dinucleotide in the cytosol. L-alanine dehydrogenase (EC 1.4.1.1), encoded by WP_085434125.1.
- 0.000215957 10-Formyltetrahydrofolate + 0.497466 L-Alanine + 0.000215957 S-Adenosyl-L-methionine + 0.286451 L-Arginine + 0.233442 L-Asparagine + 0.233442 L-Aspartate + 52.4155 ATP + 0.00504062 Calcium + 0.00504062 Chloride + 0.000557809 Coenzyme A + 9.68419e-05 Co2+ + 0.129292 CTP + 0.000686609 Cu2+ + 0.0886878 L-Cysteine + 0.0253397 DATP + 0.0261638 DCTP + 0.0261638 DGTP + 0.0253397 DTTP + 0.000215957 Flavin adenine dinucleotide oxidized + 0.00650293 Fe2+ + 0.00756142 Fe3+ + 0.254849 L-Glutamine + 0.254849 L-Glutamate + 0.59329 Glycine + 0.208303 GTP + 47.0666 H2O + 0.0917461 L-Histidine + 0.281354 L-Isoleucine + 0.189029 Potassium + 0.436303 L-Leucine + 0.332324 L-Lysine + 0.148832 L-Methionine + 0.00840103 Magnesium + 0.000215957 5,10-Methylenetetrahydrofolate + 0.000669178 Mn2+ + 9.68419e-05 Menaquinol 8 + 0.00177318 Nicotinamide adenine dinucleotide + 0.000432883 Nicotinamide adenine dinucleotide phosphate + 0.179414 L-Phenylalanine + 0.214074 L-Proline + 0.000215957 Pyridoxal 5'-phosphate + 0.000215957 Riboflavin + 0.208977 L-Serine + 0.004201 Sulfate + 0.000215957 5,6,7,8-Tetrahydrofolate + 0.000215957 Thiamine diphosphate + 0.245675 L-Threonine + 0.0550478 L-Tryptophan + 0.133541 L-Tyrosine + 0.0968419 Undecaprenyl-diphospho-N-acetylmuramoyl-(N-acetylglucosamine)-L-ala-D-glu-meso-2,6-diaminopimeloyl-D-ala-D-ala + 0.139553 UTP + 0.409798 L-Valine + 0.000330231 Zinc -> 52.2462 ADP + 52.2462 H+ + 52.242 Phosphate + 0.749462 Diphosphate in the cytosol. Biomass reaction, no gene assigned.
- 2 S-Adenosyl-L-methionine + Coproporphyrinogen III + 2 Nicotinamide adenine dinucleotide phosphate - reduced + 2 Ferredoxin (oxidized form 4:2) -> 2 CO2 + 2 5'-Deoxyadenosine + 2 H+ + 2 L-Methionine + 2 Nicotinamide adenine dinucleotide phosphate + Protoporphyrinogen IX + 2 Ferredoxin (reduced form 4:2) in the cytosol. Oxygen Independent coproporphyrinogen-III oxidase, encoded by WP_085433457.1.
- L-Glutamate + Mercaptopyruvate -> 2-Oxoglutarate + L-Cysteine in the cytosol. Cysteine transaminase irreversible (EC 2.6.1.3), no gene assigned.
- L-Cysteine + H+ + Nicotinamide adenine dinucleotide phosphate - reduced -> L-Alanine + Hydrogen sulfide + Nicotinamide adenine dinucleotide phosphate in the cytosol. Cysteine lyase (nadph), encoded by WP_085433105.1.
- Reduced FMN + Nicotinamide adenine dinucleotide phosphate -> FMN + H+ + Nicotinamide adenine dinucleotide phosphate - reduced in the cytosol. NAD(P)H-flavin oxidoreductase (EC 1.5.1.39), encoded by WP_085437012.1.
- 2 H+ + Oxidized thioredoxin + 2 Reduced ferredoxin -> Reduced thioredoxin + 2 Oxidized ferredoxin in the cytosol. Ferredoxin thioredoxin reductase (EC 1.8.7.2), encoded by WP_085433564.1.
- Glutaredoxin (oxidized) + 2 Reduced glutathione -> Glutaredoxin (reduced) + Oxidized glutathione in the cytosol. Glutaredoxin reductase (EC 1.8.4.2), encoded by WP_085433288.1 or WP_085434309.1.
- (S)-2-Acetolactate + H+ + Nicotinamide adenine dinucleotide phosphate - reduced -> (R)-2,3-Dihydroxy-3-methylbutanoate + Nicotinamide adenine dinucleotide phosphate in the cytosol. Acetohydroxy acid isomeroreductase (EC 1.1.1.86), encoded by WP_085434731.1.
- Nicotinate D-ribonucleotide + Diphosphate <-> H+ + Nicotinate + 5-Phospho-alpha-D-ribose 1-diphosphate in the cytosol. Nicotinate phosphoribosyltransferase, encoded by WP_085435758.1.
- 3-Phospho-D-glyceroyl phosphate + ADP <-> 3-Phospho-D-glycerate + ATP in the cytosol. Phosphoglycerate kinase, encoded by WP_085434358.1.

Genes: WP_085434125.1, WP_085433457.1, WP_085433105.1, WP_085437012.1, WP_085433564.1, WP_085433288.1, WP_085434309.1, WP_085434731.1, WP_085435758.1, WP_085434358.1